Organism: Triticum dicoccoides
Source: MapMan bin assignment (PLAZA 5.0)

Genes assigned to this bin (4):
- LOC119292036 (protein FIZZY-RELATED 2-like)
- LOC119304130 (protein FIZZY-RELATED 2-like)
- TRIDC3AG074680
- TRIDC3BG085980

MapMan bin: Cell cycle organisation > mitosis and meiosis > metaphase to anaphase transition > Anaphase-Promoting Complex/Cyclosome (APC/C)-dependent ubiquitination > activator protein (FZR)
Identifier: 13.3.3.1.3
Parent bin: Cell cycle organisation > mitosis and meiosis > metaphase to anaphase transition > Anaphase-Promoting Complex/Cyclosome (APC/C)-dependent ubiquitination
